Amino acid metabolism > degradation > branched-chain amino acid > 3-hydroxyisobutyryl-CoA hydrolase (CHY)
Triticum dicoccoides, MapMan bin assignment (PLAZA 5.0)

Identifier: 4.2.7.4
Parent bin: Amino acid metabolism > degradation > branched-chain amino acid

Genes assigned to this bin (4):
LOC119275020, LOC119337171, LOC119338781, TRIDC1AG028960
